Dimethylallyl diphosphate biosynthesis in Candidatus Riesia pediculicola USDA

Class: Isoprenoid biosynthesis. Proteins placed by automatic annotation (unreviewed entries).

Sub-pathway: dimethylallyl diphosphate from (2E)-4-hydroxy-3-methylbutenyl diphosphate
Step 1 of 1: 4-hydroxy-3-methylbut-2-enyl diphosphate reductase (EC 1.17.7.4). Genes: ispH (RIEPE_0555, D4G8X9)
  isopentenyl diphosphate + 2 oxidized [2Fe-2S]-[ferredoxin] + H2O = (2E)-4-hydroxy-3-methylbut-2-enyl diphosphate + 2 reduced [2Fe-2S]-[ferredoxin] + 2 H(+) [RHEA:24488]
  dimethylallyl diphosphate + 2 oxidized [2Fe-2S]-[ferredoxin] + H2O = (2E)-4-hydroxy-3-methylbut-2-enyl diphosphate + 2 reduced [2Fe-2S]-[ferredoxin] + 2 H(+) [RHEA:24825]
